MapMan bin: Cytoskeleton organisation > nuclear dynamics
Species: Durio zibethinus
Database: MapMan bin assignment (PLAZA 5.0)
Identifier: 20.4
Parent bin: Cytoskeleton organisation
Child terms with annotated genes: Cytoskeleton organisation > nuclear dynamics > nuclear envelope to cytoskeleton bridging (2); Cytoskeleton organisation > nuclear dynamics > nuclear movement (9); Cytoskeleton organisation > nuclear dynamics > nuclear shape determination (10)

Cytoskeleton organisation > nuclear dynamics > nuclear envelope to cytoskeleton bridging (2):
- Duzib128G1865
- Duzib177G0419

Cytoskeleton organisation > nuclear dynamics > nuclear movement (9):
- Duzib248G1050
- Duzib128G0026
- Duzib128G0945
- Duzib211G0355
- Duzib170G0955
- Duzib106G0442
- Duzib251G0850
- Duzib268G0697
- Duzib213G0264

Cytoskeleton organisation > nuclear dynamics > nuclear shape determination (10):
- Duzib068G0700
- Duzib116G0018
- Duzib128G1566
- Duzib138G0922
- Duzib147G1298
- Duzib168G1720
- Duzib177G0752
- Duzib248G1197
- Duzib251G0529
- Duzib264G0128
